A KEGG organism pathway
Organism: Desulfitobacterium hafniense DCB-2 (Prokaryotes > Bacteria > Clostridia > Desulfitobacterium)
Projected from a reference pathway through KEGG orthologs, so not all of it need apply to this organism.

## Reaction sequence 1 (genes listed for only part of it)
(1) Malonyl-[acyl-carrier protein] => Malonyl-[acp] methyl ester. Reaction R09543. No gene is listed for this step.
(2) Malonyl-[acp] methyl ester => 3-Ketoglutaryl-[acp] methyl ester. Malonyl-[acp] methyl ester + Malonyl-[acyl-carrier protein] <=> 3-Ketoglutaryl-[acp] methyl ester + CO2 + Acyl-carrier protein (R10115, EC 2.3.1.179). Catalysed by 3-oxoacyl-[acyl-carrier-protein] synthase II: Dhaf_3814.
(3) 3-Ketoglutaryl-[acp] methyl ester => 3-Hydroxyglutaryl-[acp] methyl ester. 3-Ketoglutaryl-[acp] methyl ester + NADPH + H+ <=> 3-Hydroxyglutaryl-[acp] methyl ester + NADP+ (R10116, EC 1.1.1.100). Catalysed by 3-oxoacyl-[acyl-carrier protein] reductase: Dhaf_0608, Dhaf_3341, Dhaf_3817.
(4) 3-Hydroxyglutaryl-[acp] methyl ester => Enoylglutaryl-[acp] methyl ester. 3-Hydroxyglutaryl-[acp] methyl ester <=> Enoylglutaryl-[acp] methyl ester + H2O (R10117, EC 4.2.1.59). Catalysed by 3-hydroxyacyl-[acyl-carrier-protein] dehydratase: Dhaf_4758.
(5) Enoylglutaryl-[acp] methyl ester => Glutaryl-[acp] methyl ester. Reaction R10118. No gene is listed for this step.
(6) Glutaryl-[acp] methyl ester => 3-Ketopimeloyl-[acp] methyl ester. Glutaryl-[acp] methyl ester + Malonyl-[acyl-carrier protein] <=> 3-Ketopimeloyl-[acp] methyl ester + CO2 + Acyl-carrier protein (R10119, EC 2.3.1.179). Catalysed by 3-oxoacyl-[acyl-carrier-protein] synthase II: Dhaf_3814.
(7) 3-Ketopimeloyl-[acp] methyl ester => 3-Hydroxypimeloyl-[acp] methyl ester. 3-Ketopimeloyl-[acp] methyl ester + NADPH + H+ <=> 3-Hydroxypimeloyl-[acp] methyl ester + NADP+ (R10120, EC 1.1.1.100). Catalysed by 3-oxoacyl-[acyl-carrier protein] reductase: Dhaf_0608, Dhaf_3341, Dhaf_3817.
(8) 3-Hydroxypimeloyl-[acp] methyl ester => Enoylpimeloyl-[acp] methyl ester. 3-Hydroxypimeloyl-[acp] methyl ester <=> Enoylpimeloyl-[acp] methyl ester + H2O (R10121, EC 4.2.1.59). Catalysed by 3-hydroxyacyl-[acyl-carrier-protein] dehydratase: Dhaf_4758.
(9) Enoylpimeloyl-[acp] methyl ester => Pimeloyl-[acyl-carrier protein] methyl ester. Reaction R10122. No gene is listed for this step.
(10) Pimeloyl-[acyl-carrier protein] methyl ester => Pimeloyl-[acyl-carrier protein]. Reaction R09725. No gene is listed for this step.

## Further reactions
Dethiobiotin => Biotin. Dethiobiotin + Sulfur donor + 2 S-Adenosyl-L-methionine + 2 e- + 2 H+ <=> Biotin + 2 L-Methionine + 2 5'-Deoxyadenosine (R01078, EC 2.8.1.6). Catalysed by biotin synthase: Dhaf_1545, Dhaf_1926.
Biotin => Biotinyl-5'-AMP. ATP + Biotin <=> Diphosphate + Biotinyl-5'-AMP (R01074, EC 6.3.4.15). Catalysed by BirA family transcriptional regulator, biotin operon repressor / biotin---[acetyl-CoA-carboxylase] ligase: Dhaf_0159.
Biotinyl-5'-AMP => Holo-[carboxylase]. Biotinyl-5'-AMP + Apo-[carboxylase] <=> AMP + Holo-[carboxylase] (R05145, EC 6.3.4.15). Catalysed by BirA family transcriptional regulator, biotin operon repressor / biotin---[acetyl-CoA-carboxylase] ligase: Dhaf_0159.

This pathway is Biotin metabolism - Desulfitobacterium hafniense DCB-2.
KEGG pathway dhd00780
Class: Metabolism > Metabolism of cofactors and vitamins

Biotin (vitamin H or vitamin B7) is the essential cofactor of biotin-dependent carboxylases, such as pyruvate carboxylase and acetyl-CoA carboxylase. Mammals cannot synthesize biotin, while in bacteria, fungi, and plants it is synthesized from pimelate thioester through different pathways. In E. coli and many organisms, pimelate thioester is derived from malonyl-ACP. The pathway starts with the methylation to malonyl-ACP methyl ester, followed by the fatty acid chain elongation cycle to form pimeloyl-ACP methyl ester, which is then demethylated to form pimeloyl-ACP. Pimeloyl-ACP is converted to biotin through the final four steps in the biotin bicyclic ring assembly, which are conserved among biotin-producing organisms. In B. subtilis, biotin is derived from pimeloyl-ACP formed by oxidative cleavage of long-chain acyl-ACPs. Some bacteria synthesize biotin from pimeloyl-CoA derived from pimelate. Biotin is covalently attached to biotin-dependent carboxylase by biotin protein ligase, also known as holocarboxylase synthase in mammals, to form an active holocarboxylase. After degradation of the biotinylated carboxylase into biocytin, it is further degraded by biotinidase to release free biotin, which is recycled in holocarboxylase synthesis. Biotin is catabolized by beta-oxidation of the valeric acid side chain or oxidation of sulfur in the heterocyclic ring.
